Organism: Micromonospora eburnea. Proteins placed by automatic annotation (unreviewed entries).

Sub-pathway: 2-oxobutanoate from pyruvate
Step 1 of 3: (R)-citramalate synthase (EC 2.3.3.21). Genes: GA0070604_1239 (A0A1C6TX98)
  pyruvate + acetyl-CoA + H2O = (3R)-citramalate + CoA + H(+) [RHEA:19045]

Sub-pathway: L-isoleucine from 2-oxobutanoate
Step 1 of 4: acetolactate synthase (EC 2.2.1.6). Genes: GA0070604_1228 (A0A1C6TX79)
  2 pyruvate + H(+) = (2S)-2-acetolactate + CO2 [RHEA:25249]
Step 2 of 4: ketol-acid reductoisomerase (NADP(+)) (EC 1.1.1.86); ketol-acid reductoisomerase [NAD(P)(+)] (EC 1.1.1.383). Genes: ilvC (GA0070604_1229, A0A1C6TWT3)
  (2R)-2,3-dihydroxy-3-methylbutanoate + NADP(+) = (2S)-2-acetolactate + NADPH + H(+) [RHEA:22068]
  (2R,3R)-2,3-dihydroxy-3-methylpentanoate + NADP(+) = (S)-2-ethyl-2-hydroxy-3-oxobutanoate + NADPH + H(+) [RHEA:13493]
Step 3 of 4: dihydroxy-acid dehydratase (EC 4.2.1.9). Genes: ilvD (GA0070604_1225, A0A1C6TX70)
  (2R,3R)-2,3-dihydroxy-3-methylpentanoate = (S)-3-methyl-2-oxopentanoate + H2O [RHEA:27694]
  (2R)-2,3-dihydroxy-3-methylbutanoate = 3-methyl-2-oxobutanoate + H2O [RHEA:24809]
Step 4 of 4: branched-chain-amino-acid transaminase (EC 2.6.1.42). Genes: GA0070604_1234 (A0A1C6TX78)
  L-leucine + 2-oxoglutarate = 4-methyl-2-oxopentanoate + L-glutamate [RHEA:18321]
  L-isoleucine + 2-oxoglutarate = (S)-3-methyl-2-oxopentanoate + L-glutamate [RHEA:24801]
  L-valine + 2-oxoglutarate = 3-methyl-2-oxobutanoate + L-glutamate [RHEA:24813]

Pathway: L-isoleucine biosynthesis (amino-acid biosynthesis) in Micromonospora eburnea.
